One subsystem of EMBL GEMs Chryseobacterium vrystaatense LMG 22846, a genome-scale metabolic model of Chryseobacterium vrystaatense LMG 22846: 43 reactions and 27 genes.
The model file names no subsystems; reactions are grouped by the subsystem or pathway that their identifiers have in BiGG, VMH, KEGG or MetaCyc, so a group may be only a fragment of its pathway.

1. Acetyl-CoA C-acyltransferase (decanoyl-CoA) (r), EC 2.3.1.9
   3-Oxododecanoyl-CoA + Coenzyme A -> Acetyl-CoA + Decanoyl-CoA (n-C10:0CoA)  (cytosol)
   Genes: WP_034739222.1 or WP_034750670.1 or WP_034750760.1

2. Acetyl-CoA C-acetyltransferase, EC 2.3.1.9
   2 Acetyl-CoA <-> Acetoacetyl-CoA + Coenzyme A  (cytosol)
   Genes: WP_034738568.1 or WP_034739222.1 or WP_034745126.1 or WP_034750670.1 or WP_034750760.1

3. 3-hydroxyacyl-CoA dehydrogenase (acetoacetyl-CoA), EC 1.1.1.35
   Acetoacetyl-CoA + H+ + Nicotinamide adenine dinucleotide - reduced <-> (S)-3-Hydroxybutanoyl-CoA + Nicotinamide adenine dinucleotide  (cytosol)
   Genes: WP_034745806.1 or WP_034747215.1

4. 3-hydroxyacyl-CoA dehydratase (3-hydroxybutanoyl-CoA), EC 4.2.1.55
   (S)-3-Hydroxybutanoyl-CoA <-> Crotonoyl-CoA + H2O  (cytosol)
   Genes: WP_034740272.1

5. Acyl-CoA dehydrogenase (butanoyl-CoA), EC 1.3.99.3
   Butanoyl-CoA + Flavin adenine dinucleotide oxidized <-> Crotonoyl-CoA + Flavin adenine dinucleotide reduced  (cytosol)
   Genes: WP_034743037.1

6. 3-ketoacyl-CoA thiolase, EC 2.3.1.9
   Acetoacetyl-CoA + Coenzyme A -> 2 Acetyl-CoA  (cytosol)
   Genes: WP_034739222.1

7. Acetyl-CoA C-acyltransferase (butanoyl-CoA) (r), EC 2.3.1.9
   Acetyl-CoA + Butanoyl-CoA <-> 3-Oxohexanoyl-CoA + Coenzyme A  (cytosol)
   Genes: WP_034739222.1 or WP_034750670.1 or WP_034750760.1

8. 3-hydroxyacyl-CoA dehydrogenase (3-oxohexanoyl-CoA), EC 1.1.1.35
   3-Oxohexanoyl-CoA + H+ + Nicotinamide adenine dinucleotide - reduced <-> (S)-3-Hydroxyhexanoyl-CoA + Nicotinamide adenine dinucleotide  (cytosol)
   Genes: WP_034745806.1 or WP_034747215.1 or WP_034750665.1

9. 3-hydroxyacyl-CoA dehydratase (3-hydroxyhexanoyl-CoA), EC 4.2.1.74
   (S)-3-Hydroxyhexanoyl-CoA <-> H2O + Trans-Hex-2-enoyl-CoA  (cytosol)
   Genes: WP_034740272.1

10. Acyl-CoA dehydrogenase (hexanoyl-CoA), EC 1.3.99.3
   Flavin adenine dinucleotide oxidized + Hexanoyl-CoA (n-C6:0CoA) <-> Flavin adenine dinucleotide reduced + Trans-Hex-2-enoyl-CoA  (cytosol)
   Genes: WP_034743037.1

11. Acetyl-CoA C-acyltransferase (hexanoyl-CoA) (r), EC 2.3.1.9
   Acetyl-CoA + Hexanoyl-CoA (n-C6:0CoA) <-> 3-Oxooctanoyl-CoA + Coenzyme A  (cytosol)
   Genes: WP_034739222.1 or WP_034750670.1 or WP_034750760.1

12. 3-hydroxyacyl-CoA dehydrogenase (3-oxooctanoyl-CoA), EC 1.1.1.35
   3-Oxooctanoyl-CoA + H+ + Nicotinamide adenine dinucleotide - reduced <-> (S)-3-Hydroxyoctanoyl-CoA + Nicotinamide adenine dinucleotide  (cytosol)
   Genes: WP_034745806.1 or WP_034747215.1 or WP_034750665.1

13. 3-hydroxyacyl-CoA dehydratase (3-hydroxyoctanoyl-CoA), EC 4.2.1.74
   (S)-3-Hydroxyoctanoyl-CoA <-> H2O + Trans-Oct-2-enoyl-CoA  (cytosol)
   Genes: WP_034740272.1

14. Acyl-CoA dehydrogenase (octanoyl-CoA), EC 1.3.99.3
   Flavin adenine dinucleotide oxidized + Octanoyl-CoA (n-C8:0CoA) <-> Flavin adenine dinucleotide reduced + Trans-Oct-2-enoyl-CoA  (cytosol)
   Genes: WP_034743037.1

15. Acetyl-CoA C-acyltransferase (octanoyl-CoA) (r), EC 2.3.1.9
   Acetyl-CoA + Octanoyl-CoA (n-C8:0CoA) <-> 3-Oxodecanoyl-CoA + Coenzyme A  (cytosol)
   Genes: WP_034739222.1 or WP_034750670.1 or WP_034750760.1

16. 3-hydroxyacyl-CoA dehydrogenase (3-oxodecanoyl-CoA), EC 1.1.1.35
   3-Oxodecanoyl-CoA + H+ + Nicotinamide adenine dinucleotide - reduced <-> (S)-3-Hydroxydecanoyl-CoA + Nicotinamide adenine dinucleotide  (cytosol)
   Genes: WP_034745806.1 or WP_034747215.1 or WP_034750665.1

17. 3-hydroxyacyl-CoA dehydratase (3-hydroxydecanoyl-CoA), EC 4.2.1.74
   (S)-3-Hydroxydecanoyl-CoA <-> Trans-Dec-2-enoyl-CoA + H2O  (cytosol)
   Genes: WP_034740272.1

18. Acyl-CoA dehydrogenase (decanoyl-CoA), EC 1.3.99.3
   Decanoyl-CoA (n-C10:0CoA) + Flavin adenine dinucleotide oxidized <-> Trans-Dec-2-enoyl-CoA + Flavin adenine dinucleotide reduced  (cytosol)
   Genes: WP_034743037.1

19. Acetyl-CoA C-acyltransferase (dodecanoyl-CoA) (r), EC 2.3.1.9
   Acetyl-CoA + Dodecanoyl-CoA (n-C12:0CoA) <-> 3-Oxotetradecanoyl-CoA + Coenzyme A  (cytosol)
   Genes: WP_034739222.1 or WP_034750670.1 or WP_034750760.1

20. 3-hydroxyacyl-CoA dehydrogenase (3-oxotetradecanoyl-CoA), EC 1.1.1.35
   3-Oxotetradecanoyl-CoA + H+ + Nicotinamide adenine dinucleotide - reduced <-> (S)-3-Hydroxytetradecanoyl-CoA + Nicotinamide adenine dinucleotide  (cytosol)
   Genes: WP_034745806.1 or WP_034747215.1 or WP_034750665.1

21. 3-hydroxyacyl-CoA dehydratase (3-hydroxytetradecanoyl-CoA), EC 4.2.1.74
   (S)-3-Hydroxytetradecanoyl-CoA <-> H2O + Trans-Tetradec-2-enoyl-CoA  (cytosol)
   Genes: WP_034740272.1

22. Acyl-CoA dehydrogenase (tetradecanoyl-CoA), EC 1.3.99.3
   Flavin adenine dinucleotide oxidized + Tetradecanoyl-CoA (n-C14:0CoA) <-> Flavin adenine dinucleotide reduced + Trans-Tetradec-2-enoyl-CoA  (cytosol)
   Genes: WP_034743037.1

23. 3-cis-2-trans-enoyl-CoA isomerase, EC 5.3.3.8
   Tetradecenoyl-CoA (n-C14:1CoA) <-> Trans-Tetradec-2-enoyl-CoA  (cytosol)
   Genes: WP_034740272.1

24. Acetyl-CoA C-acyltransferase (tetradecanoyl-CoA) (r), EC 2.3.1.9
   Acetyl-CoA + Tetradecanoyl-CoA (n-C14:0CoA) <-> 3-Oxohexadecanoyl-CoA + Coenzyme A  (cytosol)
   Genes: WP_034739222.1 or WP_034750670.1 or WP_034750760.1

25. 3-hydroxyacyl-CoA dehydrogenase (3-oxohexadecanoyl-CoA), EC 1.1.1.35
   3-Oxohexadecanoyl-CoA + H+ + Nicotinamide adenine dinucleotide - reduced <-> (S)-3-Hydroxyhexadecanoyl-CoA + Nicotinamide adenine dinucleotide  (cytosol)
   Genes: WP_034745806.1 or WP_034747215.1 or WP_034750665.1

26. 3-hydroxyacyl-CoA dehydratase (3-hydroxyhexadecanoyl-CoA), EC 4.2.1.74
   (S)-3-Hydroxyhexadecanoyl-CoA <-> H2O + Trans-Hexadec-2-enoyl-CoA  (cytosol)
   Genes: WP_034740272.1

27. Acyl-CoA dehydrogenase (hexadecanoyl-CoA), EC 1.3.99.3
   Flavin adenine dinucleotide oxidized + Palmitoyl-CoA (n-C16:0CoA) <-> Flavin adenine dinucleotide reduced + Trans-Hexadec-2-enoyl-CoA  (cytosol)
   Genes: WP_034743037.1

28. 3-cis-2-trans-enoyl-CoA isomerase, EC 5.3.3.8
   Hexadecenoyl-CoA (n-C16:1CoA) <-> Trans-Hexadec-2-enoyl-CoA  (cytosol)
   Genes: WP_034740272.1

29. Acetyl-CoA acyltransferase (hexadecanoyl-CoA), (r)
   3-Oxooctadecanoyl-CoA + Coenzyme A <-> Acetyl-CoA + Palmitoyl-CoA (n-C16:0CoA)  (cytosol)
   Genes: WP_034739222.1 or WP_034750760.1

30. Acetyl-CoA carboxylase, EC 6.4.1.2
   Acetyl-CoA + ATP + Bicarbonate -> ADP + H+ + Malonyl-CoA + Phosphate  (cytosol)
   Genes: WP_034739627.1 and WP_034746564.1 and WP_034746601.1 and WP_034746604.1

31. Malonyl-CoA-ACP transacylase, EC 2.3.1.86
   Acyl carrier protein + Malonyl-CoA <-> Coenzyme A + Malonyl-[acyl-carrier protein]  (cytosol)
   Genes: WP_034738963.1 or (WP_002976354.1 and WP_034738963.1)

32. Beta-ketoacyl-ACP synthase, EC 2.3.1.86
   Acetyl-ACP + H+ + Malonyl-[acyl-carrier protein] -> Acyl carrier protein + Acetoacetyl-ACP + CO2  (cytosol)
   Genes: WP_034739048.1 or WP_034739225.1 or WP_034740317.1 or WP_034740339.1 or WP_034746178.1 or WP_034746857.1 or WP_034748099.1 or (WP_034739225.1 and WP_034750753.1)

33. Acetyl-CoA ACP transacylase, EC 2.3.1.86
   Acyl carrier protein + Acetyl-CoA <-> Acetyl-ACP + Coenzyme A  (cytosol)
   Genes: WP_034739048.1 or WP_034740317.1 or WP_034740339.1 or WP_034746178.1 or WP_034746857.1 or WP_034750753.1 or (WP_002976354.1 and WP_034746178.1)

34. Beta-ketoacyl-ACP synthase (2), EC 2.3.1.180
   Acetyl-CoA + H+ + Malonyl-[acyl-carrier protein] -> Acetoacetyl-ACP + CO2 + Coenzyme A  (cytosol)
   Genes: WP_034739048.1 or WP_034740339.1 or WP_034746178.1 or WP_034746857.1 or (WP_034739225.1 and WP_034750753.1)

35. 3-hydroxy-myristoyl-ACP synthesis
   Dodecanoyl-ACP (n-C12:0ACP) + 2 H+ + Malonyl-[acyl-carrier protein] + Nicotinamide adenine dinucleotide phosphate - reduced -> (R)-3-Hydroxytetradecanoyl-[acyl-carrier protein] + Acyl carrier protein + CO2 + Nicotinamide adenine dinucleotide phosphate  (cytosol)
   Genes: (WP_034740317.1 and WP_034740540.1) or (WP_034740540.1 and WP_034746857.1) or (WP_034739225.1 and WP_034740540.1 and WP_034750753.1) or (WP_034739225.1 and WP_034743232.1 and WP_034750753.1) or (WP_034739225.1 and WP_034743300.1 and WP_034750753.1)

36. Malonyl-ACP decarboxylase, EC 4.1.1.87
   H+ + Malonyl-[acyl-carrier protein] -> Acetyl-ACP + CO2  (cytosol)
   Genes: WP_034739048.1 or WP_034739225.1 or WP_034740317.1 or WP_034740339.1 or WP_034746178.1 or WP_034746857.1

37. Acyl-CoA dehydrogenase (dodecanoyl-CoA), EC 1.3.99.3
   Dodecanoyl-CoA (n-C12:0CoA) + Flavin adenine dinucleotide oxidized -> Trans-Dodec-2-enoyl-CoA + Flavin adenine dinucleotide reduced  (cytosol)
   Genes: WP_034743037.1

38. 3-hydroxyacyl-CoA dehydratase (3-hydroxydodecanoyl-CoA), EC 4.2.1.74
   (S)-3-Hydroxydodecanoyl-CoA <-> Trans-Dodec-2-enoyl-CoA + H2O  (cytosol)
   Genes: WP_034740272.1

39. Acyl-CoA dehydrogenase (octadecanoyl-CoA)
   Flavin adenine dinucleotide oxidized + Stearoyl-CoA (n-C18:0CoA) <-> Flavin adenine dinucleotide reduced + Trans-Octadec-2-enoyl-CoA  (cytosol)
   Genes: WP_034743037.1

40. 3-cis-2-trans-enoyl-CoA isomerase, EC 5.3.3.8
   Octadecenoyl-CoA (n-C18:1CoA) <-> Trans-Octadec-2-enoyl-CoA  (cytosol)
   Genes: WP_034740272.1

41. 3-hydroxyacyl-CoA dehydratase (3-hydroxyoctadecanoyl-CoA), EC 4.2.1.134
   (S)-3-Hydroxyoctadecanoyl-CoA <-> H2O + Trans-Octadec-2-enoyl-CoA  (cytosol)
   Genes: WP_034740272.1

42. 3-hydroxyacyl-CoA dehydrogenase (3-oxododecanoyl-CoA), EC 1.1.1.35
   3-Oxododecanoyl-CoA + H+ + Nicotinamide adenine dinucleotide - reduced <-> (S)-3-Hydroxydodecanoyl-CoA + Nicotinamide adenine dinucleotide  (cytosol)
   Genes: WP_034745806.1 or WP_034747215.1 or WP_034750665.1

43. 3-hydroxyacyl-CoA dehydrogenase (3-oxooctadecanoyl-CoA), peroxisomal, EC 1.1.1.35
   3-Oxooctadecanoyl-CoA + H+ + Nicotinamide adenine dinucleotide - reduced <-> (S)-3-Hydroxyoctadecanoyl-CoA + Nicotinamide adenine dinucleotide  (cytosol)
   Genes: WP_034745806.1 or WP_034747215.1

Genes: WP_034738568.1, WP_034739222.1, WP_034745126.1, WP_034750670.1, WP_034750760.1, WP_034739627.1, WP_034746564.1, WP_034746601.1, WP_034746604.1, WP_034743037.1, WP_034739048.1, WP_034740317.1, WP_034740339.1, WP_034746178.1, WP_034746857.1, WP_034750753.1, WP_002976354.1, WP_034740272.1, WP_034745806.1, WP_034747215.1, WP_034750665.1, WP_034739225.1, WP_034748099.1, WP_034740540.1, WP_034743232.1, WP_034743300.1, WP_034738963.1

Subsystem: Membrane Lipid Metabolism